Organism: Carica papaya
Source: MapMan bin assignment (PLAZA 5.0)

Genes assigned to this bin (3):
- Cpa.g.sc26.98
- Cpa.g.sc71.49
- Cpa.g.sc9.169

MapMan bin: Enzyme classification > EC_5 isomerases > EC_5.4 intramolecular transferase
Identifier: 50.5.4
Parent bin: Enzyme classification > EC_5 isomerases
